Transport, Outer Membrane Porin in Labrenzia suaedae DSM 22153
Subsystem of EMBL GEMs Labrenzia suaedae DSM 22153, a genome-scale metabolic model of Labrenzia suaedae DSM 22153. It holds 96 reactions and 5 genes.
The model file names no subsystems; reactions are grouped by the subsystem or pathway that their identifiers have in BiGG, VMH, KEGG or MetaCyc, so a group may be only a fragment of its pathway.

1. 23cAMP transport via diffusion (extracellular to periplasm) (23CAMPtex)
   2',3'-Cyclic AMP [extracellular space] ⇌ 2',3'-Cyclic AMP [periplasm]

2. 23cCMP transport via diffusion (extracellular to periplasm) (23CCMPtex)
   2',3'-Cyclic CMP [extracellular space] ⇌ 2',3'-Cyclic CMP [periplasm]

3. 23cGMP transport via diffusion (extracellular to periplasm) (23CGMPtex)
   2',3'-Cyclic GMP [extracellular space] ⇌ 2',3'-Cyclic GMP [periplasm]

4. 23cUMP transport via diffusion (extracellular to periplasm) (23CUMPtex)
   2',3'-Cyclic UMP [extracellular space] ⇌ 2',3'-Cyclic UMP [periplasm]

5. D Glycerate 2 phosphate transport via diffusion extracellular to periplasm (2PGtex)
   D-Glycerate 2-phosphate [extracellular space] ⇌ D-Glycerate 2-phosphate [periplasm]
   Genes: WP_073010050.1

6. 3 hydroxyphenylacetic acid transport via diffusion extracellular to periplasm (3hoxpactex)
   3 Hydroxyphenylacetic acid [extracellular space] ⇌ 3 Hydroxyphenylacetic acid [periplasm]
   Genes: WP_073010050.1 or WP_073014314.1

7. 3 Phospho D glycerate transport via diffusion extracellular to periplasm (3PGtex)
   3-Phospho-D-glycerate [extracellular space] ⇌ 3-Phospho-D-glycerate [periplasm]
   Genes: WP_073010050.1

8. Cisaconitat transport via diffusion extracellular to periplasm (ACONCtex)
   Cis-Aconitate [extracellular space] ⇌ Cis-Aconitate [periplasm]
   Genes: WP_073010050.1

9. Acetate transport via diffusion (extracellular to periplasm) (ACtex)
   Acetate [extracellular space] ⇌ Acetate [periplasm]
   Genes: WP_073013605.1

10. D-alanyl-D-alanine (DalaDala) transport via diffusion (extracellular to periplasm) (ALAALAtex)
   D-Alanyl-D-alanine [extracellular space] ⇌ D-Alanyl-D-alanine [periplasm]

11. Allantoin transport via diffusion (extracellular to periplasm) (ALLTNtex)
   Allantoin [extracellular space] ⇌ Allantoin [periplasm]

12. GlcNAc-anhMurNAc transport via diffusion (extracellular to periplasm) (ANHGMtex)
   N-Acetyl-D-glucosamine(anhydrous)N-Acetylmuramic acid [extracellular space] ⇌ N-Acetyl-D-glucosamine(anhydrous)N-Acetylmuramic acid [periplasm]

13. L-arabinose transport via diffusion (extracellular to periplasm) (ARBtex)
   L-Arabinose [extracellular space] ⇌ L-Arabinose [periplasm]

14. Arsenite transport via diffusion (extracellular to periplasm) (ASO3tex)
   Arsenite [extracellular space] ⇌ Arsenite [periplasm]

15. L-aspartate transport via diffusion (extracellular to periplasm) (ASPtex)
   L-Aspartate [extracellular space] ⇌ L-Aspartate [periplasm]

16. Butanesulfonate transport via diffusion (extracellular to periplasm) (BUTSO3tex)
   Butanesulfonate [extracellular space] ⇌ Butanesulfonate [periplasm]
   Genes: WP_073013605.1

17. Butyrate transport via diffusion (extracellular to periplasm) (BUTtex)
   Butyrate (n-C4:0) [extracellular space] ⇌ Butyrate (n-C4:0) [periplasm]
   Genes: WP_073013605.1

18. Calcium (Ca+2) transport via diffusion (extracellular to periplasm) (CA2tex), EC 3.6.3.8
   Calcium [extracellular space] ⇌ Calcium [periplasm]
   Genes: WP_073013605.1

19. Cadmium (Cd+2) transport via diffusion (extracellular to periplasm) (CD2tex)
   Cadmium [extracellular space] ⇌ Cadmium [periplasm]
   Genes: WP_073013605.1

20. Cellobiose transport transport via diffusion extracellular to periplasm (CLBtex)
   Cellobiose [extracellular space] ⇌ Cellobiose [periplasm]
   Genes: WP_073010050.1 or WP_073014314.1

21. Cellobiose transport via permease (CLBtpp)
   Cellobiose [periplasm] → Cellobiose [cytosol]

22. Chloride (Cl-1) transport via diffusion (extracellular to periplasm) (CLtex)
   Chloride [extracellular space] ⇌ Chloride [periplasm]
   Genes: WP_073013605.1

23. CO2 transport via diffusion (extracellular to periplasm) (CO2tex)
   CO2 [extracellular space] ⇌ CO2 [periplasm]
   Genes: WP_073013605.1

24. Cobalt (Co+2) transport via diffusion (extracellular to periplasm) (COBALT2tex)
   Co2+ [extracellular space] ⇌ Co2+ [periplasm]
   Genes: WP_073013605.1

25. Copper (Cu+2) transport via diffusion (extracellular to periplasm) (CU2tex)
   Cu2+ [extracellular space] ⇌ Cu2+ [periplasm]
   Genes: WP_073013605.1

26. Copper (Cu+1) transport via diffusion (extracellular to periplasm) (CUtex)
   Cu+ [extracellular space] ⇌ Cu+ [periplasm]
   Genes: WP_073013605.1

27. D-arabinose transport via diffusion (extracellular to periplasm) (DARBtex)
   D Arabinose [extracellular space] ⇌ D Arabinose [periplasm]
   Genes: WP_073010050.1 or WP_073014314.1

28. Decanoate transport via diffusion (extracellular to periplasm) (DCAtex)
   Decanoate (n-C10:0) [extracellular space] ⇌ Decanoate (n-C10:0) [periplasm]

29. Deoxyribose transport via diffusion extracellular to periplasm (DRIBtex)
   Deoxyribose [extracellular space] ⇌ Deoxyribose [periplasm]
   Genes: WP_073010050.1

30. Ethanesulfonate transport via diffusion (extracellular to periplasm) (ETHSO3tex)
   Ethanesulfonate [extracellular space] ⇌ Ethanesulfonate [periplasm]
   Genes: WP_073013605.1

31. Ethanol transport via diffusion (extracellular to periplasm) (ETOHtex)
   Ethanol [extracellular space] ⇌ Ethanol [periplasm]
   Genes: WP_073013605.1

32. Iron (II) transport via diffusion (extracellular to periplasm) (FE2tex)
   Fe2+ [extracellular space] ⇌ Fe2+ [periplasm]
   Genes: WP_073013605.1

33. Iron (III) transport via diffusion (extracellular to periplasm) (FE3tex)
   Fe3+ [extracellular space] ⇌ Fe3+ [periplasm]
   Genes: WP_073013605.1

34. Formamide transport via diffusion extracellular to periplasm (FOAMtex)
   Formamide [extracellular space] ⇌ Formamide [periplasm]
   Genes: WP_073010050.1

35. Formate transport via diffusion (extracellular to periplasm) (FORtex)
   Formate [extracellular space] ⇌ Formate [periplasm]
   Genes: WP_073013605.1

36. Glycero-3-phosphocholine transport via diffusion (extracellular to periplasm) (G3PCtex)
   Sn-Glycero-3-phosphocholine [extracellular space] ⇌ Sn-Glycero-3-phosphocholine [periplasm]

37. Glycero-3-phospho-1-inositol transport via diffusion (extracellular to periplasm) (G3PItex)
   Sn-Glycero-3-phospho-1-inositol [extracellular space] ⇌ Sn-Glycero-3-phospho-1-inositol [periplasm]

38. Glycerophosphserine transport via diffusion (extracellular to periplasm) (G3PStex)
   Glycerophosphoserine [extracellular space] ⇌ Glycerophosphoserine [periplasm]

39. D-gluconate transport via diffusion (extracellular to periplasm) (GLCNtex)
   D-Gluconate [extracellular space] ⇌ D-Gluconate [periplasm]

40. Glucose transport via diffusion (extracellular to periplasm) (GLCtex)
   D-Glucose [extracellular space] ⇌ D-Glucose [periplasm]

41. D-glucuronat transport via diffusion (extracellular to periplasm) (GLCURtex)
   D-Glucuronate [extracellular space] ⇌ D-Glucuronate [periplasm]
   Genes: WP_073013605.1

42. Glycine betaine transport via diffusion (extracellular to periplasm) (GLYBtex)
   Glycine betaine [extracellular space] ⇌ Glycine betaine [periplasm]

43. Glycerol-2-phosphate transport via diffusion (extracellular to periplasm) (GLYC2Ptex)
   Glycerol 2-phosphate [extracellular space] ⇌ Glycerol 2-phosphate [periplasm]

44. Glycerol transport via diffusion (extracellular to periplasm) (GLYCtex)
   Glycerol [extracellular space] ⇌ Glycerol [periplasm]
   Genes: WP_073013605.1

45. Glycine transport via diffusion (extracellular to periplasm) (GLYtex)
   Glycine [extracellular space] ⇌ Glycine [periplasm]

46. Guanosine transport via diffusion (extracellular to periplasm) (GSNtex)
   Guanosine [extracellular space] ⇌ Guanosine [periplasm]

47. Glutathione transport via diffusion (extracellular to periplasm) (GTHRDtex)
   Reduced glutathione [extracellular space] ⇌ Reduced glutathione [periplasm]

48. H2O transport via diffusion (extracellular to periplasm) (H2Otex)
   H2O [extracellular space] ⇌ H2O [periplasm]
   Genes: WP_073007288.1 or WP_073013605.1 or WP_073014476.1 (can also be spontaneous)

49. Hydrogen transport via diffusion (extracellular to periplasm) (H2tex)
   H2 [extracellular space] ⇌ H2 [periplasm]
   Genes: WP_073013605.1

50. 3-hydroxycinnamic acid transport via diffusion (extracellular to periplasm) (HCINNMtex)
   3-hydroxycinnamic acid [extracellular space] ⇌ 3-hydroxycinnamic acid [periplasm]

51. Mercury (Hg+2) transport via diffusion (extracellular to periplasm) (HG2tex)
   Hg2+ [extracellular space] ⇌ Hg2+ [periplasm]

52. L-histidine transport via diffusion (extracellular to periplasm) (HIStex)
   L-Histidine [extracellular space] ⇌ L-Histidine [periplasm]

53. 3-(3-hydroxyphenyl)propionate transport via diffusion (extracellular to periplasm) (HPPPNtex)
   3-(3-hydroxy-phenyl)propionate [extracellular space] ⇌ 3-(3-hydroxy-phenyl)propionate [periplasm]

54. Proton transport via diffusion (extracellular to periplasm) (Htex)
   H+ [extracellular space] ⇌ H+ [periplasm]
   Genes: WP_073013605.1

55. Hexanoate transport via diffusion (extracellular to periplasm) (HXAtex)
   Hexanoate (n-C6:0) [extracellular space] ⇌ Hexanoate (n-C6:0) [periplasm]

56. Hypoxanthine transport via diffusion (extracellular to periplasm) (HYXNtex)
   Hypoxanthine [extracellular space] ⇌ Hypoxanthine [periplasm]
   Genes: WP_073013605.1

57. Citrate transport via diffusion extracellular to periplasm (ICITtex)
   Isocitrate [extracellular space] ⇌ Isocitrate [periplasm]
   Genes: WP_073010050.1

58. L-isoleucine transport via diffusion (extracellular to periplasm) (ILEtex)
   L-Isoleucine [extracellular space] ⇌ L-Isoleucine [periplasm]
   Genes: WP_073013605.1

59. Isethionate transport via diffusion (extracellular to periplasm) (ISETACtex)
   Isethionic acid [extracellular space] ⇌ Isethionic acid [periplasm]
   Genes: WP_073013605.1

60. Potassium transport via diffusion (extracellular to periplasm) (Ktex)
   Potassium [extracellular space] ⇌ Potassium [periplasm]
   Genes: WP_073013605.1

61. L-leucine transport via diffusion (extracellular to periplasm) (LEUtex)
   L-Leucine [extracellular space] ⇌ L-Leucine [periplasm]
   Genes: WP_073013605.1

62. L-lysine transport via diffusion (extracellular to periplasm) (LYStex)
   L-Lysine [extracellular space] ⇌ L-Lysine [periplasm]
   Genes: WP_073013605.1

63. Methanol transport via diffusion (extracellular to periplasm) (MEOHtex)
   Methanol [extracellular space] ⇌ Methanol [periplasm]
   Genes: WP_073013605.1

64. L-methionine transport via diffusion (extracellular to periplasm) (METtex)
   L-Methionine [extracellular space] ⇌ L-Methionine [periplasm]

65. Magnesium (Mg+2) transport via diffusion (extracellular to periplasm) (MG2tex)
   Magnesium [extracellular space] ⇌ Magnesium [periplasm]
   Genes: WP_073013605.1

66. Manganese (Mn+2) transport via diffusion (extracellular to periplasm) (MNtex)
   Mn2+ [extracellular space] ⇌ Mn2+ [periplasm]
   Genes: WP_073013605.1

67. Molybdate transport via diffusion (extracellular to periplasm) (MOBDtex)
   Molybdate [extracellular space] ⇌ Molybdate [periplasm]
   Genes: WP_073013605.1

68. Methanesulfonate transport via diffusion (extracellular to periplasm) (MSO3tex)
   Methanesulfonate [extracellular space] ⇌ Methanesulfonate [periplasm]
   Genes: WP_073013605.1

69. Sodium transport via diffusion (extracellular to periplasm) (NAtex)
   Sodium [extracellular space] ⇌ Sodium [periplasm]
   Genes: WP_073013605.1

70. Ammonia transport via diffusion (extracellular to periplasm) (NH4tex)
   Ammonium [extracellular space] ⇌ Ammonium [periplasm]
   Genes: WP_073013605.1 (can also be spontaneous)

71. Nickel transport via diffusion (extracellular to periplasm) (NI2tex)
   Nickel [extracellular space] ⇌ Nickel [periplasm]
   Genes: WP_073013605.1

72. Nitrite transport via diffusion (extracellular to periplasm) (NO2tex)
   Nitrite [extracellular space] ⇌ Nitrite [periplasm]
   Genes: WP_073013605.1

73. Nitrate transport via diffusion (extracellular to periplasm) (NO3tex)
   Nitrate [extracellular space] ⇌ Nitrate [periplasm]
   Genes: WP_073013605.1

74. Oxaloacetate transport via diffusion extracellular to periplasm (OAAtex), EC 5.3.2.2
   Oxaloacetate [extracellular space] ⇌ Oxaloacetate [periplasm]
   Genes: WP_073010050.1

75. Octanoate transport via diffusion (extracellular to periplasm) (OCTAtex)
   Octanoate (n-C8:0) [extracellular space] ⇌ Octanoate (n-C8:0) [periplasm]

76. Phosphate transport via diffusion (extracellular to periplasm) (PItex)
   Phosphate [extracellular space] ⇌ Phosphate [periplasm]
   Genes: WP_073013605.1

77. Propionate transport via diffusion (PPAtex)
   Propionate (n-C3:0) [extracellular space] ⇌ Propionate (n-C3:0) [periplasm]
   Genes: WP_073013605.1

78. 3-phenylpropionate transport via diffusion (extracellular to periplasm) (PPPNtex)
   Phenylpropanoate [extracellular space] ⇌ Phenylpropanoate [periplasm]

79. L-Prolinylglycine transport via diffusion (extracellular to periplasm) (PROGLYtex)
   L-Prolinylglycine [extracellular space] ⇌ L-Prolinylglycine [periplasm]

80. L-proline transport via diffusion (extracellular to periplasm) (PROtex)
   L-Proline [extracellular space] ⇌ L-Proline [periplasm]

81. Putrescine transport via diffusion (extracellular to periplasm) (PTRCtex)
   Putrescine [extracellular space] ⇌ Putrescine [periplasm]

82. Pyruvate transport via diffusion (extracellular to periplasm) (PYRtex)
   Pyruvate [extracellular space] ⇌ Pyruvate [periplasm]
   Genes: WP_073013605.1

83. Ribose 5-phosphate transport via diffusion (extracellular to periplasm) (R5Ptex)
   Alpha-D-Ribose 5-phosphate [extracellular space] ⇌ Alpha-D-Ribose 5-phosphate [periplasm]

84. Raffinose transport transport via diffusion extracellular to periplasm (RAFFtex)
   Raffinose [extracellular space] ⇌ Raffinose [periplasm]
   Genes: WP_073010050.1 or WP_073014314.1

85. Sulfite transport via diffusion (extracellular to periplasm) (SO3tex)
   Sulfite [extracellular space] ⇌ Sulfite [periplasm]
   Genes: WP_073013605.1

86. Sulfate transport via diffusion (extracellular to periplasm) (SO4tex)
   Sulfate [extracellular space] ⇌ Sulfate [periplasm]
   Genes: WP_073013605.1

87. Sulfoaceate transport via diffusion (extracellular to periplasm) (SULFACtex)
   Sulfoacetate [extracellular space] ⇌ Sulfoacetate [periplasm]
   Genes: WP_073013605.1

88. D-tartrate transport via diffusion (extracellular to periplasm) (TARTRDtex)
   D-tartrate [extracellular space] ⇌ D-tartrate [periplasm]

89. Taurine transport via diffusion (extracellular to periplasm) (TAURtex)
   Taurine [extracellular space] ⇌ Taurine [periplasm]
   Genes: WP_073013605.1

90. Tetrathionate transport via diffusion extracellular to periplasm (TETtex)
   Tetrathionate [extracellular space] ⇌ Tetrathionate [periplasm]
   Genes: WP_073010050.1

91. Phospho-L-threonine transport via diffusion (extracellular to periplasm) (THRPtex)
   L-Threonine O-3-phosphate [extracellular space] ⇌ L-Threonine O-3-phosphate [periplasm]

92. Thiosulfate transport via diffusion (extracellular to periplasm) (TSULtex)
   Thiosulfate [extracellular space] ⇌ Thiosulfate [periplasm]
   Genes: WP_073013605.1

93. UMP transport via diffusion (extracellular to periplasm) (UMPtex)
   UMP [extracellular space] ⇌ UMP [periplasm]

94. L-valine transport via diffusion (extracellular to periplasm) (VALtex)
   L-Valine [extracellular space] ⇌ L-Valine [periplasm]
   Genes: WP_073013605.1

95. D-xylose transport via diffusion (extracellular to periplasm) (XYLtex)
   D-Xylose [extracellular space] ⇌ D-Xylose [periplasm]

96. Zinc (Zn+2) transport via diffusion (extracellular to periplasm) (Zn2tex)
   Zinc [extracellular space] ⇌ Zinc [periplasm]
   Genes: WP_073013605.1